Activation of NIMA Kinases NEK9, NEK6, NEK7

Organism: Bos taurus
Source: Reactome R-BTA-2980767

Inferred computationally, by protein orthology, from the curated human pathway; names of forms and residue numbers follow that pathway's proteins.

Parent pathway: Nuclear Envelope Breakdown

References, PMID: 12840024, 12101123, 21642957, 19941817

Steps in order:

(1) CDK1:CCNB phosphorylates NEK9
p-T333-NEK9 + 6 ATP => 6 ADP + p-3S,T-NEK9
Location: cytosol
Catalyst: CCNB1,CCNB2:p-T161-CDK1, cyclin-dependent protein serine/threonine kinase activity (EC 2.7.11.22)
Where:
  p-T333-NEK9 = complex of 2 phospho-NEK9 {O-phospho-L-threonine at 333}
  p-3S,T-NEK9 = complex of 2 phospho-NEK9 {O-phospho-L-serine at 29, O-phospho-L-threonine at 333, O-phospho-L-serine at 750, O-phospho-L-serine at 869}
  CCNB1,CCNB2:p-T161-CDK1 = any of CCNB1:p-T161-CDK1, CCNB2:p-T161-CDK1
  CCNB1:p-T161-CDK1 = complex of p-T161-CDK1, CCNB1
  p-T161-CDK1: with O-phospho-L-threonine at 161
  CCNB2:p-T161-CDK1 = complex of p-T161-CDK1, CCNB2
References, PMID: 12101123, 21642957, 16079175
Follows, from another pathway: Dephosphorylation of cytoplasmic Cyclin B1/B2:phospho-Cdc2 (Thr 14, Tyr 15) complexes by CDC25B (in Cyclin A/B1/B2 associated events during G2/M transition)
Next: step 2

(2) PLK1 phosphorylates NEK9
2 ATP + p-3S,T-NEK9 => 2 ADP + p-3S,2T-NEK9
Location: cytosol
Catalyst: p-T210-PLK1, protein serine/threonine kinase activity (EC 2.7.11.-)
Where:
  p-3S,2T-NEK9 = complex of 2 phospho-NEK9 {O-phospho-L-serine at 29, O-phospho-L-threonine at 210, O-phospho-L-threonine at 333, O-phospho-L-serine at 750, O-phospho-L-serine at 869}
  p-T210-PLK1: with O-phospho-L-threonine at 210
References, PMID: 21642957, 16079175
Follows, from another pathway: PLK1 phosphorylates BORA (in Regulation of PLK1 Activity at G2/M Transition)
Next: step 3

(3) NEK9 binds NEK6/NEK7 in the cytosol
p-3S,2T-NEK9 + NEK6/NEK7 => p-3S,2T-NEK9:NEK6/NEK7
Location: cytosol
Where:
  NEK6/NEK7 = any of NEK6, NEK7
  p-3S,2T-NEK9:NEK6/NEK7 = complex of p-3S,2T-NEK9, NEK6/NEK7
References, PMID: 12840024, 12101123
Next: step 4

(4) NEK9 phosphorylates NEK6/NEK7
p-3S,2T-NEK9:NEK6/NEK7 + ATP => ADP + p-3S,2T-NEK9: p-S206-NEK6/ p-S195-NEK7
Location: cytosol
Catalyst: p-3S,2T-NEK9:NEK6/NEK7, protein serine/threonine kinase activity (active unit: p-3S,2T-NEK9) (EC 2.7.11.-)
Where:
  p-3S,2T-NEK9: p-S206-NEK6/ p-S195-NEK7 = complex of p-3S,2T-NEK9, p-S206-NEK6/p-S195-NEK7
  p-S206-NEK6/p-S195-NEK7 = any of p-S206-NEK6, p-S195-NEK7
  p-S206-NEK6: with O-phospho-L-serine at 206
  p-S195-NEK7: with O-phospho-L-serine at 195
References, PMID: 12840024, 19941817
Leads on, in another pathway, to: NEK6 and NEK7 phosphorylate EML4 (in EML4 and NUDC in mitotic spindle formation); NEK6/NEK7 phosphorylates NUP98 (in Nuclear Pore Complex (NPC) Disassembly)

Genes (7): CCNB1, CCNB2, CDK1, NEK6, NEK7, NEK9, PLK1